Organism: Spirodela polyrhiza
Source: MapMan bin assignment (PLAZA 5.0)

Genes assigned to this bin (1):
- Spipo8G0059000

MapMan bin: Cell cycle organisation > cell cycle control > regulation > regulatory kinase (WEE1)
Identifier: 13.1.2.4
Parent bin: Cell cycle organisation > cell cycle control > regulation
